Protein lipoylation via endogenous pathway in Thalassotalea mangrovi

Class: Protein modification. Proteins placed by automatic annotation (unreviewed entries).

Sub-pathway: protein N(6)-(lipoyl)lysine from octanoyl-[acyl-carrier-protein]
Step 1 of 2: lipoyl(octanoyl) transferase (EC 2.3.1.181). Genes: lipB (E8M12_14995, A0A4U1B1U2)
  octanoyl-[ACP] + L-lysyl-[protein] = N(6)-octanoyl-L-lysyl-[protein] + holo-[ACP] + H(+) [RHEA:17665]
Step 2 of 2: lipoyl synthase (EC 2.8.1.8). Genes: lipA (E8M12_15000, A0A4U1B1Z6)
  [[Fe-S] cluster scaffold protein carrying a second [4Fe-4S](2+) cluster] + N(6)-octanoyl-L-lysyl-[protein] + 2 oxidized [2Fe-2S]-[ferredoxin] + 2 S-adenosyl-L-methionine + 4 H(+) = [[Fe-S] cluster scaffold protein] + N(6)-[(R)-dihydrolipoyl]-L-lysyl-[protein] + 4 Fe(3+) + 2 hydrogen sulfide + 2 5'-deoxyadenosine + 2 L-methionine + 2 reduced [2Fe-2S]-[ferredoxin] [RHEA:16585]
